Organism: Acinetobacter gerneri DSM 14967 = CIP 107464 = MTCC 9824. Proteins placed by automatic annotation (unreviewed entries).

Sub-pathway: acetyl-CoA from acetate
Step 1 of 2: acetate kinase (EC 2.7.2.1). Genes: ackA (F960_00482, N8ZN60)
  acetate + ATP = acetyl phosphate + ADP [RHEA:11352]
Step 2 of 2: phosphate acetyltransferase (EC 2.3.1.8). Genes: F960_00483 (N8ZUN2)
  acetyl-CoA + phosphate = acetyl phosphate + CoA [RHEA:19521]

Pathway: acetyl-CoA biosynthesis (metabolic intermediate biosynthesis) in Acinetobacter gerneri DSM 14967 = CIP 107464 = MTCC 9824.
